# Exopolysaccharide biosynthesis - Sulfurisphaera tokodaii
KEGG pathway sto00543
Organism: Sulfurisphaera tokodaii (Prokaryotes > Archaea > Thermoproteota > Sulfurisphaera)
The steps and any description are KEGG's general ones. This genome's genes are matched to them by orthology.
Class: Metabolism > Glycan biosynthesis and metabolism

Genes
* STK_05230: putative glycosyltransferase [K11936; EC 2.4.1.-]
